AGORA2 Bifidobacterium ruminantium DSM 6489: Pentose phosphate pathway
Organism: Bifidobacterium ruminantium DSM 6489
16 reactions and 13 genes.

1. Deoxyribokinase (DRBK), EC 2.7.1.15
   ATP + 2-deoxy-D-ribose → 2-deoxy-D-ribose 5-phosphate(2-) + ADP + H+  (cytosol)
   Genes: g.239970.CDS.1314

2. Sedoheptulose 1,7-bisphosphate D-glyceraldehyde-3-phosphate-lyase (FBA3), EC 4.1.2.13
   Sedoheptulose 1,7-bisphosphate ⇌ Dihydroxyacetone phosphate + D-Erythrose 4-phosphate  (cytosol)
   Genes: g.239970.CDS.1533

3. Transaldolase (TALA), EC 2.2.1.2
   Glyceraldehyde 3-phosphate + Sedoheptulose 7-phosphate ⇌ D-Erythrose 4-phosphate + D-Fructose 6-phosphate  (cytosol)
   Genes: g.239970.CDS.149

4. Transketolase (TKT2), EC 2.2.1.1
   D-Erythrose 4-phosphate + D-xylulose 5-phosphate(2-) ⇌ D-Fructose 6-phosphate + Glyceraldehyde 3-phosphate  (cytosol)
   Genes: g.239970.CDS.112

5. phosphoketolase (PKL), EC 4.1.2.9
   phosphate + D-xylulose 5-phosphate(2-) ⇌ Acetyl phosphate + Glyceraldehyde 3-phosphate + H2O  (cytosol)

6. Transketolase (TKT1), EC 2.2.1.1
   alpha-D-Ribose 5-phosphate + D-xylulose 5-phosphate(2-) ⇌ Glyceraldehyde 3-phosphate + Sedoheptulose 7-phosphate  (cytosol)
   Genes: g.239970.CDS.112

7. beta-D-Glucose-6-phosphateNADP+ 1-oxoreductase (G6PBDH), EC 1.1.1.49
   beta-D-glucose 6-phosphate + NADP+ ⇌ 6-phospho-D-glucono-1,5-lactone + H+ + NADPH  (cytosol)
   Genes: g.239970.CDS.505

8. 6-Phosphogluconolactonase (PGL), EC 3.1.1.31
   6-phospho-D-glucono-1,5-lactone + H2O → 6-Phospho-D-gluconate + H+  (cytosol)
   Genes: g.239970.CDS.928

9. Phosphogluconate Dehydrogenase (GND), EC 1.1.1.351, 1.1.1.44
   6-Phospho-D-gluconate + NADP+ → CO2 + NADPH + D-ribulose 5-phosphate(2-)  (cytosol)
   Genes: g.239970.CDS.71

10. Ribulose 5-Phosphate 3-Epimerase (RPE), EC 5.1.3.1
   D-ribulose 5-phosphate(2-) ⇌ D-xylulose 5-phosphate(2-)  (cytosol)
   Genes: g.239970.CDS.369 or g.239970.CDS.1623

11. Ribose-5-Phosphate Isomerase (RPI), EC 5.3.1.6
   alpha-D-Ribose 5-phosphate ⇌ D-ribulose 5-phosphate(2-)  (cytosol)
   Genes: g.239970.CDS.1291

12. phosphogluconate dehydrogenase, NAD-dependent (GND2)
   6-Phospho-D-gluconate + NAD+ → CO2 + NADH + D-ribulose 5-phosphate(2-)  (cytosol)
   Genes: g.239970.CDS.71

13. glucose 6-phosphate dehydrogenase (G6PDH2)
   D-Glucose 6-phosphate + NADP+ → 6-phospho-D-glucono-1,5-lactone + H+ + NADPH  (cytosol)
   Genes: g.239970.CDS.505

14. Ribokinase (RBK), EC 2.7.1.15
   ATP + D-ribose → ADP + H+ + alpha-D-Ribose 5-phosphate  (cytosol)
   Genes: g.239970.CDS.1314

15. Phosphoribosylpyrophosphate Synthetase (PRPPS), EC 2.7.6.1
   ATP + alpha-D-Ribose 5-phosphate ⇌ AMP + H+ + 5-Phospho-alpha-D-ribose 1-diphosphate  (cytosol)
   Genes: g.239970.CDS.849 or g.239970.CDS.1296

16. D-Ribulokinase (RBK_D), EC 2.7.1.47
   ATP + D-ribulose → ADP + H+ + D-ribulose 5-phosphate(2-)  (cytosol)
   Genes: g.239970.CDS.63